Organism: Mucor plumbeus. Proteins placed by automatic annotation (unreviewed entries).

Member: nitrite reductase [NAD(P)H] (EC 1.7.1.4); nitrite reductase (NADH) (EC 1.7.1.15). Genes: INT46_010030 (A0A8H7RJE2)
  NH4(+) + 3 NAD(+) + 2 H2O = nitrite + 3 NADH + 5 H(+) [RHEA:24628]
  NH4(+) + 3 NADP(+) + 2 H2O = nitrite + 3 NADPH + 5 H(+) [RHEA:24632]

Pathway: nitrate reduction (assimilation) (nitrogen metabolism) in Mucor plumbeus.
